Organism: Sinanaerobacter chloroacetimidivorans. Proteins placed by automatic annotation (unreviewed entries).

Member: ethanolamine ammonia-lyase (EC 4.3.1.7). Genes: eutB (KCX82_18495, A0A8J7W2V3), eutC (KCX82_18500, A0A8J7W5U0)
  ethanolamine = acetaldehyde + NH4(+) [RHEA:15313]

Pathway: ethanolamine degradation (amine and polyamine degradation) in Sinanaerobacter chloroacetimidivorans.
